MapMan bin: Protein modification > glycosylation > N-linked glycosylation
Species: Cenchrus purpureus
Database: MapMan bin assignment (PLAZA 5.0)
Identifier: 18.1.1
Parent bin: Protein modification > glycosylation
Child terms with annotated genes: Protein modification > glycosylation > N-linked glycosylation > dolichol-phosphate biosynthesis (26); Protein modification > glycosylation > N-linked glycosylation > DPMS dolichol-phosphate-mannose synthase complex (5); Protein modification > glycosylation > N-linked glycosylation > dolichol-phosphate-glucose synthase (ALG5) (2); Protein modification > glycosylation > N-linked glycosylation > dolichol-phosphate-linked oligosaccharide precursor assembly (39); Protein modification > glycosylation > N-linked glycosylation > oligosaccharyl transferase (OST) complex (23); Protein modification > glycosylation > N-linked glycosylation > complex N-glycan maturation (28); Protein modification > glycosylation > N-linked glycosylation > paucimannosidic N-glycan formation (19)

Protein modification > glycosylation > N-linked glycosylation > dolichol-phosphate biosynthesis (26):
- GWHGAORA005197
- GWHGAORA005198
- GWHGAORA007186
- GWHGAORA007226
- GWHGAORA008805
- GWHGAORA008854
- GWHGAORA015300
- GWHGAORA015748
- GWHGAORA016977
- GWHGAORA021753
- GWHGAORA021770
- GWHGAORA026573
- GWHGAORA026575
- GWHGAORA030867
- GWHGAORA038732
- GWHGAORA040313
- GWHGAORA045503
- GWHGAORA047446
- GWHGAORA047490
- GWHGAORA053258
- GWHGAORA054923
- GWHGAORA054931
- GWHGAORA058316
- GWHGAORA058727
- GWHGAORA058736
- GWHGAORA062756

Protein modification > glycosylation > N-linked glycosylation > DPMS dolichol-phosphate-mannose synthase complex (5):
GWHGAORA016394, GWHGAORA019814, GWHGAORA044819, GWHGAORA050411, GWHGAORA050751

Protein modification > glycosylation > N-linked glycosylation > dolichol-phosphate-glucose synthase (ALG5) (2):
- GWHGAORA050362
- GWHGAORA020321

Protein modification > glycosylation > N-linked glycosylation > dolichol-phosphate-linked oligosaccharide precursor assembly (39):
- GWHGAORA027396
- GWHGAORA060288
- GWHGAORA005840
- GWHGAORA034096
- GWHGAORA005864
- GWHGAORA007105
- GWHGAORA054403
- GWHGAORA024855
- GWHGAORA021659
- GWHGAORA048757
- GWHGAORA031028
- GWHGAORA025005
- GWHGAORA040904
- GWHGAORA034063
- GWHGAORA059703
- GWHGAORA014353
- GWHGAORA055833
- GWHGAORA005831
- GWHGAORA033787
- GWHGAORA040839
- GWHGAORA049851
- GWHGAORA062833
- GWHGAORA026457
- GWHGAORA055825
- GWHGAORA060313
- GWHGAORA062235
- GWHGAORA023496
- GWHGAORA062507
- GWHGAORA000454
- GWHGAORA023510
- GWHGAORA048680
- GWHGAORA054765
- GWHGAORA054362
- GWHGAORA024285
- GWHGAORA034965
- GWHGAORA062853
- GWHGAORA022362
- GWHGAORA045377
- GWHGAORA041160

Protein modification > glycosylation > N-linked glycosylation > oligosaccharyl transferase (OST) complex (23):
GWHGAORA003611 GWHGAORA006090 GWHGAORA006113 GWHGAORA009252 GWHGAORA017328 GWHGAORA017669 GWHGAORA018665 GWHGAORA020693 GWHGAORA026081 GWHGAORA027559 GWHGAORA030495 GWHGAORA031620 GWHGAORA038572 GWHGAORA044781 GWHGAORA045911 GWHGAORA045922 GWHGAORA047080 GWHGAORA049586 GWHGAORA049762 GWHGAORA051952 GWHGAORA053920 GWHGAORA054266 GWHGAORA063606

Protein modification > glycosylation > N-linked glycosylation > complex N-glycan maturation (28):
- GWHGAORA012584
- GWHGAORA016654
- GWHGAORA017933
- GWHGAORA030430
- GWHGAORA011925
- GWHGAORA025624
- GWHGAORA059557
- GWHGAORA036161
- GWHGAORA030405
- GWHGAORA026749
- GWHGAORA016726
- GWHGAORA005319
- GWHGAORA056502
- GWHGAORA024134
- GWHGAORA055072
- GWHGAORA061122
- GWHGAORA046002
- GWHGAORA021532
- GWHGAORA011901
- GWHGAORA041972
- GWHGAORA036668
- GWHGAORA062998
- GWHGAORA056572
- GWHGAORA001880
- GWHGAORA040063
- GWHGAORA036873
- GWHGAORA033007
- GWHGAORA045980

Protein modification > glycosylation > N-linked glycosylation > paucimannosidic N-glycan formation (19):
GWHGAORA001366, GWHGAORA002993, GWHGAORA002994, GWHGAORA004624, GWHGAORA006505, GWHGAORA026761, GWHGAORA030640, GWHGAORA030656, GWHGAORA037955, GWHGAORA039600, GWHGAORA039611, GWHGAORA043359, GWHGAORA043360, GWHGAORA043364, GWHGAORA045741, GWHGAORA045743, GWHGAORA045769, GWHGAORA049297, GWHGAORA055085
